MapMan bin: Protein biosynthesis > ribosome biogenesis > large ribosomal subunit (LSU) > LSU processome > 60S ribosomal subunit cytoplasmic maturation > maturation factor (GDP1)
Species: Pisum sativum
Database: MapMan bin assignment (PLAZA 5.0)
Identifier: 17.1.2.2.3.7
Parent bin: Protein biosynthesis > ribosome biogenesis > large ribosomal subunit (LSU) > LSU processome > 60S ribosomal subunit cytoplasmic maturation

Genes assigned to this bin (1):
- Psat7g029680
